DUMP biosynthesis in Subsaximicrobium wynnwilliamsii

Class: Pyrimidine metabolism. Proteins placed by automatic annotation (unreviewed entries).

Sub-pathway: dUMP from dCTP (dUTP route)
Step 2 of 2: dUTP diphosphatase (EC 3.6.1.23). Genes: dut (ESY86_07715, A0A5C6ZK04)
  dUTP + H2O = dUMP + diphosphate + H(+) [RHEA:10248]
